Pathway: Lysosome - Mesoterricola silvestris
KEGG pathway msil04142
Organism: Mesoterricola silvestris (Prokaryotes > Bacteria > Acidobacteriota > Mesoterricola)
Genes are placed on KEGG's reference pathway by orthology. The organism may not use every step.
Only part of this genome's gene assignments is listed here.
Class: Cellular Processes > Transport and catabolism

Lysosomes are membrane-delimited organelles in animal cells serving as the cell's main digestive compartment to which all sorts of macromolecules are delivered for degradation. They contain more than 40 hydrolases in an acidic environment (pH of about 5). After synthesis in the ER, lysosomal enzymes are decorated with mannose-6-phosphate residues, which are recognized by mannose-6-phosphate receptors in the trans-Golgi network. They are packaged into clathrin-coated vesicles and are transported to late endosomes. Substances for digestion are acquired by the lysosomes via a series of processes including endocytosis, phagocytosis, and autophagy.

## Genes
srfJ (METEAL_10420): glycosyl hydrolase [K01201; EC 3.2.1.45]
